MapMan bin: Polyamine metabolism > polyamine conjugation > spermidine hydroxycinnamoyl transferase
Species: Solanum lycopersicum
Database: MapMan bin assignment (PLAZA 5.0)
Identifier: 8.4.2
Parent bin: Polyamine metabolism > polyamine conjugation

Genes assigned to this bin (1):
- LOC101248691 (spermidine hydroxycinnamoyl transferase)
